Glycogen biosynthesis in Aplosporella prunicola CBS 121167

Class: Glycan biosynthesis. Proteins placed by automatic annotation (unreviewed entries).

Member: glycogen(starch) synthase (EC 2.4.1.11). Genes: K452DRAFT_289041 (A0A6A6B857)
  [(1->4)-alpha-D-glucosyl](n) + UDP-alpha-D-glucose = [(1->4)-alpha-D-glucosyl](n+1) + UDP + H(+) [RHEA:18549]
Member: H(+)-transporting two-sector ATPase (EC 7.1.2.2). Genes: K452DRAFT_355510 (A0A6A6BPN2)
  ATP + H2O + 4 H(+)(in) = ADP + phosphate + 5 H(+)(out) [RHEA:57720]
Other members. Genes: K452DRAFT_324266 (A0A6A6BQ76)
